Organism: Micromonospora viridifaciens. Proteins placed by automatic annotation (unreviewed entries).

Member: molybdopterin molybdotransferase (EC 2.10.1.1). Genes: GA0074695_0461 (A0A1C4UGA9), GA0074695_6298 (A0A1C4ZY88)
  adenylyl-molybdopterin + molybdate = Mo-molybdopterin + AMP + H(+) [RHEA:35047]
Member: GTP 3',8-cyclase (EC 4.1.99.22). Genes: moaA (GA0074695_0473, A0A1C4UGK3)
  GTP + AH2 + S-adenosyl-L-methionine = (8S)-3',8-cyclo-7,8-dihydroguanosine 5'-triphosphate + 5'-deoxyadenosine + L-methionine + A + H(+) [RHEA:49576]
Member: cyclic pyranopterin monophosphate synthase (EC 4.6.1.17). Genes: moaC (GA0074695_0459, A0A1C4UG20)
  (8S)-3',8-cyclo-7,8-dihydroguanosine 5'-triphosphate = cyclic pyranopterin phosphate + diphosphate [RHEA:49580]

Pathway: molybdopterin biosynthesis (cofactor biosynthesis) in Micromonospora viridifaciens.
